Phosphatidylserine biosynthesis in Vidua macroura

Class: Phospholipid metabolism. Proteins placed by automatic annotation (unreviewed entries).

Member: L-serine-phosphatidylethanolamine phosphatidyltransferase (EC 2.7.8.29). Genes: Ptdss1 (VIDMAC_R10485, A0A852EWB0)
  a 1,2-diacyl-sn-glycero-3-phosphoethanolamine + L-serine = a 1,2-diacyl-sn-glycero-3-phospho-L-serine + ethanolamine [RHEA:27606]
  1-(1Z-octadecenyl)-2-(4Z,7Z,10Z,13Z,16Z,19Z-docosahexaenoyl)-sn-glycero-3-phosphoethanolamine + L-serine = 1-(1Z-octadecenyl)-2-(4Z,7Z,10Z,13Z,16Z,19Z-docosahexaenoyl)-sn-glycero-3-phospho-L-serine + ethanolamine [RHEA:41496]
  1-octadecanoyl-2-(9Z-octadecenoyl)-sn-glycero-3-phosphoethanolamine + L-serine = 1-octadecanoyl-2-(9Z-octadecenoyl)-sn-glycero-3-phospho-L-serine + ethanolamine [RHEA:40795]
  1-(1Z-octadecenyl)-2-(9Z-octadecenoyl)-sn-glycero-3-phosphoethanolamine + L-serine = 1-(1Z-octadecenyl)-2-(9Z-octadecenoyl)-sn-glycero-3-phospho-L-serine + ethanolamine [RHEA:41600]
  1-hexadecanoyl-2-(9Z-octadecenoyl)-sn-glycero-3-phosphoethanolamine + L-serine = 1-hexadecanoyl-2-(9Z-octadecenoyl)-sn-glycero-3-phospho-L-serine + ethanolamine [RHEA:41484]
  1-hexadecanoyl-2-(4Z,7Z,10Z,13Z,16Z,19Z-docosahexaenoyl)-sn-glycero-3-phosphoethanolamine + L-serine = 1-hexadecanoyl-2-(4Z,7Z,10Z,13Z,16Z,19Z-docosahexaenoyl)-sn-glycero-3-phosphoserine + ethanolamine [RHEA:41488]
  1-(1Z-octadecenyl)-2-(5Z,8Z,11Z,14Z- eicosatetraenoyl)-sn-glycero-3-phosphoethanolamine + L-serine = 1-(1Z-octadecenyl)-2-(5Z,8Z,11Z,14Z-eicosatetraenoyl)-sn-glycero-3-phospho-L-serine + ethanolamine [RHEA:41604]
  1-octadecanoyl-2-(4Z,7Z,10Z,13Z,16Z,19Z-docosahexaenoyl)-sn-glycero-3-phosphoethanolamine + L-serine = 1-octadecanoyl-2-(4Z,7Z,10Z,13Z,16Z,19Z-docosahexaenoyl)-sn-glycero-3-phosphoserine + ethanolamine [RHEA:41492]
  1-octadecanoyl-2-(5Z,8Z,11Z,14Z)-eicosatetraenoyl-sn-glycero-3-phosphoethanolamine + L-serine = 1-octadecanoyl-2-(5Z,8Z,11Z,14Z)-eicosatetraenoyl-sn-glycero-3-phosphoserine + ethanolamine [RHEA:41500]
